L-isoleucine biosynthesis in Cytospora schulzeri

Class: Amino-acid biosynthesis. Proteins placed by automatic annotation (unreviewed entries).

Sub-pathway: 2-oxobutanoate from L-threonine
Step 1 of 1: threonine ammonia-lyase (EC 4.3.1.19). Genes: VMCG_09425 (A0A423VKK2)
  L-threonine = 2-oxobutanoate + NH4(+) [RHEA:22108]

Sub-pathway: L-isoleucine from 2-oxobutanoate
Step 1 of 4: acetolactate synthase (EC 2.2.1.6). Genes: VMCG_05066 (A0A423WMK3)
  2 pyruvate + H(+) = (2S)-2-acetolactate + CO2 [RHEA:25249]
Step 2 of 4: ketol-acid reductoisomerase (NADP(+)) (EC 1.1.1.86); ketol-acid reductoisomerase [NAD(P)(+)] (EC 1.1.1.383). Genes: VMCG_07914 (A0A423W0E1)
  (2R)-2,3-dihydroxy-3-methylbutanoate + NADP(+) = (2S)-2-acetolactate + NADPH + H(+) [RHEA:22068]
  (2R,3R)-2,3-dihydroxy-3-methylpentanoate + NADP(+) = (S)-2-ethyl-2-hydroxy-3-oxobutanoate + NADPH + H(+) [RHEA:13493]
Step 3 of 4: dihydroxy-acid dehydratase (EC 4.2.1.9). Genes: VMCG_10308 (A0A423VCH1)
  (2R)-2,3-dihydroxy-3-methylbutanoate = 3-methyl-2-oxobutanoate + H2O [RHEA:24809]
  (2R,3R)-2,3-dihydroxy-3-methylpentanoate = (S)-3-methyl-2-oxopentanoate + H2O [RHEA:27694]

Not placed at a step:
Other members. Genes: VMCG_05389 (A0A423WJZ1)
